Chromatin organisation > chromatin structure > DNA wrapping > histone (H3)
Musa acuminata, MapMan bin assignment (PLAZA 5.0)

Identifier: 12.1.1.3
Parent bin: Chromatin organisation > chromatin structure > DNA wrapping

Genes assigned to this bin (16):
Ma01_g14840, Ma01_g19910, Ma02_g05160, Ma02_g22380, Ma03_g06520, Ma03_g23640, Ma05_g00960, Ma06_g19480, Ma06_g20860, Ma07_g20490, Ma08_g07730, Ma08_g33150, Ma09_g14350, Ma09_g21340, Ma10_g10510, Ma11_g02910
